UDP-N-acetyl-alpha-D-glucosamine biosynthesis in Patagioenas fasciata monilis

Class: Nucleotide-sugar biosynthesis. Proteins placed by automatic annotation (unreviewed entries).

Sub-pathway: N-acetyl-alpha-D-glucosamine 1-phosphate from alpha-D-glucosamine 6-phosphate (route I)
Step 1 of 2: glucosamine-phosphate N-acetyltransferase (EC 2.3.1.4). Genes: GNPNAT1 (AV530_009771, A0A1V4K9Y6)
  D-glucosamine 6-phosphate + acetyl-CoA = N-acetyl-D-glucosamine 6-phosphate + CoA + H(+) [RHEA:10292]
Step 2 of 2: phosphoacetylglucosamine mutase (EC 5.4.2.3). Genes: PGM3 (AV530_005721, A0A1V4JML3)
  N-acetyl-alpha-D-glucosamine 1-phosphate = N-acetyl-D-glucosamine 6-phosphate [RHEA:23804]

Sub-pathway: alpha-D-glucosamine 6-phosphate from D-fructose 6-phosphate
Step 1 of 1: glutamine--fructose-6-phosphate transaminase (isomerizing) (EC 2.6.1.16). Genes: AV530_001515 (A0A1V4KR20), GFPT2 (AV530_008154, A0A1V4KUM3)
  D-fructose 6-phosphate + L-glutamine = D-glucosamine 6-phosphate + L-glutamate [RHEA:13237]
